AMP biosynthesis via salvage pathway in Acinetobacter rongchengensis

Class: Purine metabolism. Proteins placed by automatic annotation (unreviewed entries).

Sub-pathway: AMP from ADP
Step 1 of 1: adenylate kinase (EC 2.7.4.3). Genes: adk (D7V20_02810, A0A3A8FFU3)
  AMP + ATP = 2 ADP [RHEA:12973]
